A KEGG organism pathway
Organism: Pyrococcus kukulkanii (Prokaryotes > Archaea > Methanobacteriota > Pyrococcus)
Genes are placed on KEGG's reference pathway by orthology. The organism may not use every step.
Only part of this genome's gene assignments is listed here.

[Reaction sequence 1 (genes listed for only part of it)]
1. D-Fructose 6-phosphate <=> D-arabino-Hex-3-ulose 6-phosphate. D-arabino-Hex-3-ulose 6-phosphate <=> D-Fructose 6-phosphate (R05339, EC 5.3.1.27). Catalysed by 3-hexulose-6-phosphate synthase / 6-phospho-3-hexuloisomerase: TQ32_01240.
2. D-arabino-Hex-3-ulose 6-phosphate <=> D-Ribulose 5-phosphate. D-Ribulose 5-phosphate + Formaldehyde <=> D-arabino-Hex-3-ulose 6-phosphate (R05338, EC 4.1.2.43). Catalysed by 3-hexulose-6-phosphate synthase / 6-phospho-3-hexuloisomerase: TQ32_01240.
3. D-Ribulose 5-phosphate <=> D-Ribose 5-phosphate. Reaction R01056.

[Further reactions]
* D-Fructose 6-phosphate <=> alpha-D-Glucose 6-phosphate. alpha-D-Glucose 6-phosphate <=> D-Fructose 6-phosphate (R13199, EC 5.3.1.9). Catalysed by glucose-6-phosphate isomerase, archaeal: TQ32_00835.
* alpha-D-Glucose 6-phosphate <=> beta-D-Glucose 6-phosphate (R02739, EC 5.3.1.9). Catalysed by glucose-6-phosphate isomerase, archaeal: TQ32_00835.
* D-Fructose 1,6-bisphosphate <=> D-Glyceraldehyde 3-phosphate. D-Fructose 1,6-bisphosphate <=> Glycerone phosphate + D-Glyceraldehyde 3-phosphate (R01068, EC 4.1.2.13). Catalysed by fructose 1,6-bisphosphate aldolase/phosphatase: TQ32_03250; fructose-bisphosphate aldolase, class I: TQ32_06310.
* D-Ribose 5-phosphate <=> 5-Phospho-alpha-D-ribose 1-diphosphate. ATP + D-Ribose 5-phosphate <=> AMP + 5-Phospho-alpha-D-ribose 1-diphosphate (R01049, EC 2.7.6.1). Catalysed by ribose-phosphate pyrophosphokinase: TQ32_01170.
* D-Fructose 1,6-bisphosphate => D-Fructose 6-phosphate. D-Fructose 1,6-bisphosphate + H2O <=> D-Fructose 6-phosphate + Orthophosphate (R00762, EC 3.1.3.11). Catalysed by fructose 1,6-bisphosphate aldolase/phosphatase: TQ32_03250.
* D-Fructose 6-phosphate => D-Fructose 1,6-bisphosphate. ADP + D-Fructose 6-phosphate <=> AMP + D-Fructose 1,6-bisphosphate (R05805, EC 2.7.1.146). Catalysed by ADP-dependent phosphofructokinase/glucokinase: TQ32_08590.
* alpha-D-Glucose 6-phosphate <=> beta-D-Fructose 6-phosphate (R02740, EC 5.3.1.9). Catalysed by glucose-6-phosphate isomerase, archaeal: TQ32_00835.
* alpha-D-Ribose 1-phosphate <=> D-Ribose 5-phosphate (R01057, EC 5.4.2.2). Catalysed by phosphomannomutase / phosphoglucomutase: TQ32_02350.

Name of this pathway: Pentose phosphate pathway - Pyrococcus kukulkanii
KEGG pathway pyc00030
Class: Metabolism > Carbohydrate metabolism

[Modules complete in this genome]
* PRPP biosynthesis, ribose-5P => PRPP (M00005)
* Pentose phosphate pathway, archaea, fructose-6P => ribose-5P (M00580)
* Pentose bisphosphate pathway (nucleoside degradation), archaea, nucleoside/NMP => 3-PGA/glycerone phosphate (M00968)
